One subsystem of SRR22360832_bin.23 (ParkinsonLab/Chicken_microbiome), a genome-scale metabolic model of Candidatus Scatosoma pullistercoris: 5 reactions and 2 genes.

1. ATP:nicotinamide-nucleotide adenylyltransferase, EC 2.7.7.18
   Nicotinamide ribonucleotide + ATP <=> NAD + PPi  (cytosol)
   KEGG R00137; MetaNetX MNXR95841

2. Nicotinate-nucleotide:pyrophosphate phosphoribosyltransferase (carboxylating), EC 2.4.2.19
   H+ + PRPP + Quinolinate => PPi + CO2 + Nicotinate ribonucleotide  (cytosol)
   Genes: k141_96110_9616_8807
   KEGG R03348; MetaNetX MNXR101980

3. ATP:nicotinamide-nucleotide adenylyltransferase, EC 2.7.7.18
   ATP + Nicotinate ribonucleotide <=> PPi + Deamido-NAD  (cytosol)
   KEGG R03005; MetaNetX MNXR101978

4. deamido-NAD+:ammonia ligase (AMP-forming), EC 6.3.5.1
   ATP + NH3 + Deamido-NAD => NAD + AMP + 2 H+ + PPi  (cytosol)
   Genes: k141_191144_3493_1658
   KEGG R00189; MetaNetX MNXR101897

5. Deamido-NAD+:L-glutamine amido-ligase (AMP-forming), EC 6.3.5.1
   H2O + ATP + Deamido-NAD + L-Glutamine => NAD + AMP + 2 H+ + PPi + L-Glutamate  (cytosol)
   Genes: k141_191144_3493_1658
   KEGG R00257; MetaNetX MNXR97678

Subsystem: NAD biosynthesis from 2-amino-3-carboxymuconate semialdehyde